Riboflavin biosynthesis in Micromonospora narathiwatensis

Class: Cofactor biosynthesis. Proteins placed by automatic annotation (unreviewed entries).

Sub-pathway: 2-hydroxy-3-oxobutyl phosphate from D-ribulose 5-phosphate
Step 1 of 1: 3,4-dihydroxy-2-butanone-4-phosphate synthase (EC 4.1.99.12); GTP cyclohydrolase II (EC 3.5.4.25). Genes: ribBA (GA0070621_0845, A0A1A8Z868)
  D-ribulose 5-phosphate = (2S)-2-hydroxy-3-oxobutyl phosphate + formate + H(+) [RHEA:18457]
  GTP + 4 H2O = 2,5-diamino-6-hydroxy-4-(5-phosphoribosylamino)-pyrimidine + formate + 2 phosphate + 3 H(+) [RHEA:23704]

Sub-pathway: 5-amino-6-(D-ribitylamino)uracil from GTP
Step 1 of 4: GTP cyclohydrolase II (EC 3.5.4.25). Genes: ribA (GA0070621_1813, A0A1A8ZI59)
  GTP + 4 H2O = 2,5-diamino-6-hydroxy-4-(5-phosphoribosylamino)-pyrimidine + formate + 2 phosphate + 3 H(+) [RHEA:23704]
Step 2 of 4: diaminohydroxyphosphoribosylaminopyrimidine deaminase (EC 3.5.4.26); 5-amino-6-(5-phosphoribosylamino)uracil reductase (EC 1.1.1.193). Genes: GA0070621_0842 (A0A1A8Z8A9)
  2,5-diamino-6-hydroxy-4-(5-phosphoribosylamino)-pyrimidine + H2O + H(+) = 5-amino-6-(5-phospho-D-ribosylamino)uracil + NH4(+) [RHEA:21868]
  5-amino-6-(5-phospho-D-ribitylamino)uracil + NADP(+) = 5-amino-6-(5-phospho-D-ribosylamino)uracil + NADPH + H(+) [RHEA:17845]

Sub-pathway: riboflavin from 2-hydroxy-3-oxobutyl phosphate and 5-amino-6-(D-ribitylamino)uracil
Step 1 of 2: 6,7-dimethyl-8-ribityllumazine synthase (EC 2.5.1.78). Genes: ribH (GA0070621_0846, A0A1A8Z7W3)
  (2S)-2-hydroxy-3-oxobutyl phosphate + 5-amino-6-(D-ribitylamino)uracil = 6,7-dimethyl-8-(1-D-ribityl)lumazine + phosphate + 2 H2O + H(+) [RHEA:26152]
